L-histidine biosynthesis in Asanoa ishikariensis

Class: Amino-acid biosynthesis. Proteins placed by automatic annotation (unreviewed entries).

Sub-pathway: L-histidine from 5-phospho-alpha-D-ribose 1-diphosphate
Step 1 of 9: ATP phosphoribosyltransferase (EC 2.4.2.17). Genes: hisG (SAMN05421684_4872, A0A1H3SDT1)
  1-(5-phospho-beta-D-ribosyl)-ATP + diphosphate = 5-phospho-alpha-D-ribose 1-diphosphate + ATP [RHEA:18473]
Step 2 of 9: phosphoribosyl-ATP diphosphatase (EC 3.6.1.31). Genes: hisE (SAMN05421684_4871, A0A1H3SEY3)
  1-(5-phospho-beta-D-ribosyl)-ATP + H2O = 1-(5-phospho-beta-D-ribosyl)-5'-AMP + diphosphate + H(+) [RHEA:22828]
Step 3 of 9: phosphoribosyl-AMP cyclohydrolase (EC 3.5.4.19); phosphoribosyl-ATP diphosphatase (EC 3.6.1.31). Genes: hisI (SAMN05421684_2671, A0A1H3P8H9)
  1-(5-phospho-beta-D-ribosyl)-5'-AMP + H2O = 1-(5-phospho-beta-D-ribosyl)-5-[(5-phospho-beta-D-ribosylamino)methylideneamino]imidazole-4-carboxamide [RHEA:20049]
  1-(5-phospho-beta-D-ribosyl)-ATP + H2O = 1-(5-phospho-beta-D-ribosyl)-5'-AMP + diphosphate + H(+) [RHEA:22828]
Step 4 of 9: 1-(5-phosphoribosyl)-5-[(5-phosphoribosylamino)methylideneamino]imidazole-4-carboxamide isomerase (EC 5.3.1.16). Genes: hisA (SAMN05421684_2654, A0A1H3P7Y1)
  1-(5-phospho-beta-D-ribosyl)-5-[(5-phospho-beta-D-ribosylamino)methylideneamino]imidazole-4-carboxamide = 5-[(5-phospho-1-deoxy-D-ribulos-1-ylimino)methylamino]-1-(5-phospho-beta-D-ribosyl)imidazole-4-carboxamide [RHEA:15469]
Step 5 of 9: imidazole glycerol-phosphate synthase (EC 4.3.2.10). Genes: hisF (SAMN05421684_2655, A0A1H3P7Z0)
  5-[(5-phospho-1-deoxy-D-ribulos-1-ylimino)methylamino]-1-(5-phospho-beta-D-ribosyl)imidazole-4-carboxamide + L-glutamine = D-erythro-1-(imidazol-4-yl)glycerol 3-phosphate + 5-amino-1-(5-phospho-beta-D-ribosyl)imidazole-4-carboxamide + L-glutamate + H(+) [RHEA:24793]
Step 5 of 9: imidazole glycerol-phosphate synthase (EC 4.3.2.10); glutaminase (EC 3.5.1.2). Genes: hisH (SAMN05421684_2652, A0A1H3P7W9)
  5-[(5-phospho-1-deoxy-D-ribulos-1-ylimino)methylamino]-1-(5-phospho-beta-D-ribosyl)imidazole-4-carboxamide + L-glutamine = D-erythro-1-(imidazol-4-yl)glycerol 3-phosphate + 5-amino-1-(5-phospho-beta-D-ribosyl)imidazole-4-carboxamide + L-glutamate + H(+) [RHEA:24793]
  L-glutamine + H2O = L-glutamate + NH4(+) [RHEA:15889]
Step 6 of 9: imidazoleglycerol-phosphate dehydratase (EC 4.2.1.19). Genes: hisB (SAMN05421684_2650, A0A1H3P7K7)
  D-erythro-1-(imidazol-4-yl)glycerol 3-phosphate = 3-(imidazol-4-yl)-2-oxopropyl phosphate + H2O [RHEA:11040]
Step 7 of 9: histidinol-phosphate transaminase (EC 2.6.1.9). Genes: hisC (SAMN05421684_2649, A0A1H3P7J7)
  L-histidinol phosphate + 2-oxoglutarate = 3-(imidazol-4-yl)-2-oxopropyl phosphate + L-glutamate [RHEA:23744]
Step 8 of 9: histidinol-phosphatase (EC 3.1.3.15). Genes: SAMN05421684_3367 (A0A1H3R0Z0)
  L-histidinol phosphate + H2O = L-histidinol + phosphate [RHEA:14465]
Step 9 of 9: histidinol dehydrogenase (EC 1.1.1.23). Genes: hisD (SAMN05421684_2648, A0A1H3P8G0)
  L-histidinol + 2 NAD(+) + H2O = L-histidine + 2 NADH + 3 H(+) [RHEA:20641]

Not placed at a step:
Other members. Genes: SAMN05421684_0905 (A0A1H3LQQ2)
